Riboflavin metabolism - Megalodesulfovibrio gigas
KEGG pathway dgg00740
Organism: Megalodesulfovibrio gigas (Prokaryotes > Bacteria > Thermodesulfobacteriota > Megalodesulfovibrio)
The steps and any description are KEGG's general ones. This genome's genes are matched to them by orthology.
Class: Metabolism > Metabolism of cofactors and vitamins

Riboflavin biosynthesis, plants and bacteria, GTP => riboflavin/FMN/FAD (module M00125, partly present):
(1) GTP => 2,5-Diamino-6-(5-phospho-D-ribosylamino)pyrimidin-4(3H)-one. GTP + 4 H2O <=> Formate + 2,5-Diamino-6-(5-phospho-D-ribosylamino)pyrimidin-4(3H)-one + 2 Orthophosphate (R00425, EC 3.5.4.25). Catalysed by 3,4-dihydroxy 2-butanone 4-phosphate synthase / GTP cyclohydrolase II: DGI_1906.
(2) 2,5-Diamino-6-(5-phospho-D-ribosylamino)pyrimidin-4(3H)-one => 5-Amino-6-(5'-phosphoribosylamino)uracil. 2,5-Diamino-6-(5-phospho-D-ribosylamino)pyrimidin-4(3H)-one + H2O <=> 5-Amino-6-(5'-phosphoribosylamino)uracil + Ammonia (R03459, EC 3.5.4.26). Catalysed by diaminohydroxyphosphoribosylaminopyrimidine deaminase / 5-amino-6-(5-phosphoribosylamino)uracil reductase: DGI_1908.
(3) 5-Amino-6-(5'-phosphoribosylamino)uracil => 5-Amino-6-(5'-phospho-D-ribitylamino)uracil. 5-Amino-6-(5'-phospho-D-ribitylamino)uracil + NADP+ <=> 5-Amino-6-(5'-phosphoribosylamino)uracil + NADPH + H+ (R03458, EC 1.1.1.193). Catalysed by diaminohydroxyphosphoribosylaminopyrimidine deaminase / 5-amino-6-(5-phosphoribosylamino)uracil reductase: DGI_1908.
(4) 5-Amino-6-(5'-phospho-D-ribitylamino)uracil => 5-Amino-6-(1-D-ribitylamino)uracil. Reaction R07280. No gene is listed for this step.
(5) New starting compound: D-Ribulose 5-phosphate => L-3,4-Dihydroxybutan-2-one 4-phosphate. D-Ribulose 5-phosphate <=> L-3,4-Dihydroxybutan-2-one 4-phosphate + Formate (R07281, EC 4.1.99.12). Catalysed by 3,4-dihydroxy 2-butanone 4-phosphate synthase: DGI_1641; 3,4-dihydroxy 2-butanone 4-phosphate synthase / GTP cyclohydrolase II: DGI_1906.
(6) 5-Amino-6-(1-D-ribitylamino)uracil + L-3,4-Dihydroxybutan-2-one 4-phosphate => 6,7-Dimethyl-8-(D-ribityl)lumazine. 5-Amino-6-(1-D-ribitylamino)uracil + L-3,4-Dihydroxybutan-2-one 4-phosphate <=> 6,7-Dimethyl-8-(D-ribityl)lumazine + 2 H2O + Orthophosphate (R04457, EC 2.5.1.78). Catalysed by 6,7-dimethyl-8-ribityllumazine synthase: DGI_1905.
(7) 6,7-Dimethyl-8-(D-ribityl)lumazine => Riboflavin. 2 6,7-Dimethyl-8-(D-ribityl)lumazine <=> Riboflavin + 5-Amino-6-(1-D-ribitylamino)uracil (R00066, EC 2.5.1.9). Catalysed by riboflavin synthase: DGI_1907.
(8) Riboflavin => FMN. ATP + Riboflavin <=> ADP + FMN (R00549, EC 2.7.1.26). Catalysed by riboflavin kinase / FMN adenylyltransferase: DGI_1024.
(9) FMN => FAD. ATP + FMN <=> Diphosphate + FAD (R00161, EC 2.7.7.2). Catalysed by riboflavin kinase / FMN adenylyltransferase: DGI_1024.

Further reactions:
  Dimethylallyl phosphate + Reduced FMN => Prenylated FMNH2. Dimethylallyl phosphate + Reduced FMN <=> Prenylated FMNH2 + Orthophosphate (R11225, EC 2.5.1.129). Catalysed by flavin prenyltransferase: DGI_1103.
  Prenol => Dimethylallyl phosphate. Prenol + ATP <=> Dimethylallyl phosphate + ADP (R12897, EC 2.7.1.-). Catalysed by hydroxyethylthiazole kinase: DGI_2582.
